miR-488-3p (seed UGAAAGG)
Macaca mulatta, TargetScanHuman 8.0

Members: mml-miR-488-3p UUGAAAGGCUAUUUCUUGGUC

Method: default predictions from seed matches in 3' UTRs; a lower score predicts stronger repression; sites lie in this species' sequence aligned to the human 3' UTR, and genes are matched by the human symbol

Cumulative weighted context++ score -0.4 or lower (17):
- ADAM9 (ADAM metallopeptidase domain 9)
- UBE2L3 (ubiquitin conjugating enzyme E2 L3)
- SMIM17 (small integral membrane protein 17)
- SKP1 (S-phase kinase associated protein 1)
- RP11-318A15.7
- AEBP2 (AE binding protein 2)
- POMC (proopiomelanocortin)
- ZNF23 (zinc finger protein 23)
- RPS6KA6 (ribosomal protein S6 kinase A6)
- CCNG1 (cyclin G1)
- ERP44 (endoplasmic reticulum protein 44)
- LGI1 (leucine rich glioma inactivated 1)
- SAMD5 (sterile alpha motif domain containing 5)
- ZSWIM7 (zinc finger SWIM-type containing 7)
- RBM7 (RNA binding motif protein 7)
- ZNF791 (zinc finger protein 791)
- EMC4 (ER membrane protein complex subunit 4)

Score from -0.4 to -0.2 (76):
AC068987.1 ANKRD13C AP1AR ARFIP2 ARMCX3 ARPP19 BOD1L2 BRPF1 C10orf12 C1GALT1 C1orf56 C20orf112 C7orf26 CCDC85C CENPO CERS6 CGNL1 CHRM2 CREBZF CSNK2B CTDSPL CYRIB DCAF7 DCTD DIPK1A
DNAJB1 EFNA5 EIF3A EIF3J FAM120A FAM222B FSCN1 IMPACT IMPG2 KDELR3 KIAA0087 KLHL3 KLLN LOX LRRC41 MCUR1 MIP MLEC NIPAL3 PCDHB16 PDE3A PGRMC2 PLD5 PLPP3 PPP1R12B
PRIM2 PSEN1 RAB9B RBBP5 RHOT1 RPL7 RYBP SDCBP2 SLC4A7 SLCO1C1 SNX27 SPARC STAM STON1 STXBP5 TMEM167A TNFSF11 TNR USP14 UST ZDHHC21 ZFP69B ZNF281 ZNF396 ZNF667
ZRANB1

Score weaker than -0.2, or not scored (339):
SLC39A2, QSOX1, RGS7BP, NDNF, MARCHF3, DAZ4, EIF2S1, ACVR1C, FOXE1, SACK1F, C5orf42, STIMATE, PHKA2, UBASH3B, C7orf55-LUC7L2, SLITRK6, SSX1, GABRB3, PPM1L, DOCK5, SP6, MGAT2, UBC, GABPA, SLC7A1,
NLGN3, CRACD, COIL, SUPT3H, VPS4B, SSX5, ACVR2B, MMP16, C17orf85, SETX, MAT2B, EBF2, EXT1, FBXO9, IGF1, ZNF366, C11orf54, MON1B, EBF1, ANXA4, SPRED1, FZD7, PARP8, NIBAN1, SYT14,
TSC22D1, SMARCC1, TENM1, TBC1D15, SHB, PDCD4, HECW1, ZFHX3, WDR7, AP3B1, LUC7L2, SP3, MSH6, PEAK1, RALGAPA2, RRP8, AMD1, CALM1, GRIN2D, TLE5, KCNN3, GATA6, TAF1B, EDEM1, SLC9A7,
GUCY1A2, ARIH2, MAPK1, HEPACAM, ELK3, TMEM33, PANX1, PRRC2B, TSC22D2, CALCR, PRDM6, AMOT, CBX5, DNAJC10, FTO, ERLEC1, EIF2S2, TP53INP2, GAR1, WBP11, CREB1, CAPRIN1, TMEM105, MFN1, RIMKLA,
RAB37, LHX6, RNF141, AGO3, TANC2, VPS35, MTCL3, FANCB, FITM2, PCSK5, ANKHD1, PKHD1, AC012123.1, PRPF40A, CLLU1, HYCC2, SLC44A1, RASSF5, TMEM248, NAT10, RXRB, USP48, CCDC71, PRCP, STK25,
SSBP2, GPSM2, CBL, IQSEC1, LOC106999400, PRR14L, FUT9, FAM149B1, SSX4B, CCDC88A, SPRY3, PTGR3, ZDHHC14, DAZ1, PEG10, HCFC2, SUGT1, FUT8, FBXL4, BMP2, ARK2C, PCDH18, PRDM10, FZD4, TSPAN3,
RAB30, GREM1, COL13A1, MYCBP2, LRRC55, ST8SIA2, SSTR1, NEXMIF, ZBTB4, MYO1A, HECW2, UNK, PAIP2B, ZNHIT6, GGACT, VAMP4, TASOR, MTUS2, HNRNPA0, RAPGEF4, DNAJA2, RAB3B, ALG14, RAB11FIP1, CYB561D1,
SORL1, JDP2, MTF1, SLC16A10, ESRRG, ARPC4-TTLL3, POLR2F, STAG2, CELF3, ZNF207, TIFAB, RNF19B, STK4, RP1-170O19.20, FRMD4B, NPEPPS, ZFAND5, CDKN1B, SV2C, DAZL, VASH1, TMEM260, ARHGAP24, S1PR1, MAVS,
ZPR1, PNPT1, ANAPC16, SLC40A1, EML6, APTX, PLEKHA3, NPR3, ARHGAP19-SLIT1, PRIMA1, SLC8A1, SERBP1, REPS2, CHRDL1, CADM1, VSIG10, FOSL2, GRPEL2, SYT9, HSPD1, TENT4B, UQCRFS1, MYLK3, HIF1AN, DRG1,
SUPT5H, PIK3R1, SLC71A1, HIPK2, USP30, CAPZA1, DAB2IP, SENP5, TNFRSF13C, TET3, PLEKHH2, ZNF451, LMX1A, RSBN1L, HIF1A, C7, RNFT2, MYPN, RELCH, DGCR2, LOC100271729, PLSCR1, FEM1C, PAX3, BNC2,
DCX, KLHL15, PHF8, SHC4, HAUS5, NSUN3, MGAT4A, ATP2B1, SH2B3, VPS13B, RAB4A, KCNK5, EIF4E3, FGFR3, CARHSP1, TMEM184C, AFF4, RAP1A, NPFFR1, ABRA, DCHS2, ORC2, SLC17A7, KIAA1217, NEGR1,
NFIB, ANKRD12, SLC35E2, TTLL3, ADAM11, EPHA5, WIZ, DAZ3, FGD1, BRWD3, RPP25, SCAI, ZDHHC8, NOP2, VAPB, CSMD1, FAM216B, HS6ST2, NFIA, ARID3A, KCNS2, C11orf73, HAS2, PKNOX1, SMAD6,
ARHGEF11, TOGARAM2, TBC1D12, SLC25A53, MAP3K1, STX7, VPS29, RABEP1, ABCA12, OTUD4, SNAP25, DSEL, MAT2A, NADK, METAP1, ZNF687, PKIA, SLC4A5, TNFAIP8, LITAF, TNFRSF19, PRMT7, GTF2I, RASA1, PXDN,
SLC2A12, ACOX1, AKAP13, CYBRD1, CDYL2, LRRC40, B3GAT2, CIB2, HSD17B8, APBB2, NGDN, DFFA, LEF1, UTP15
